Organism: Pisum sativum
Source: MapMan bin assignment (PLAZA 5.0)

Subcomplex (4):
Psat0s1402g0080, Psat3g047440, Psat6g018320, Psat7g194520

NSE1-NSE3-NSE4 subcomplex (7):
Psat0s646g0040, Psat1g146360, Psat1g156880, Psat3g068840, Psat5g030400, Psat6g242760, Psat7g091920

NSE5-NSE6 subcomplex (2):
Psat0s1387g0080, Psat7g118360

MapMan bin: DNA damage response > homologous recombination repair (HR) > Smc5-Smc6 complex
Identifier: 14.3.6
Parent bin: DNA damage response > homologous recombination repair (HR)
Child terms with annotated genes: DNA damage response > homologous recombination repair (HR) > Smc5-Smc6 complex > NSE2-SMC5-SMC6 subcomplex (4); DNA damage response > homologous recombination repair (HR) > Smc5-Smc6 complex > NSE1-NSE3-NSE4 subcomplex (7); DNA damage response > homologous recombination repair (HR) > Smc5-Smc6 complex > NSE5-NSE6 subcomplex (2)
